Fatty Acid Oxidation (Octanoate) (SMP0371015)

Organism: Escherichia coli O103:H2 str. 12009
Category: Metabolite Pathway / Metabolic
Propagated by homology from SMP0001038

Description:
Fatty acid oxidation is also known as beta-oxidation. Fatty acids are an important energy source because they are anhydrous and can be reduced. Fatty acids are good sources of energy as they yield more energy than carbohydrates. The fatty acid oxidation pathway degrades fatty acids into acetyl-CoA under anaerobic and aerobic conditions. Enzymes of this pathway can process short and long chain fatty acids. The first step in the pathway is the conversion of acyl-CoA to enoyl-CoA. The pathway continues in a cycle, each turn removing two carbon atoms from the input acyl-CoA to produce acetyl-CoA. Each turn also produces NADH.

Reactions among these elements:
1. Hydrogen Ion + Octanoyl-CoA + an oxidized electron-transfer flavoprotein  => Reduced electron-transfer flavoprotein + (2E)-Octenoyl-CoA

Proteins:
2,3-dehydroadipyl-CoA hydratase; Short-chain-fatty-acid--CoA ligase; 3-ketoacyl-CoA thiolase_; 3-ketoacyl-CoA thiolase; Fatty acid oxidation complex subunit alpha_; Fatty acid oxidation complex subunit alpha

Genes in the diagram:
paaF, fadK, fadI, fadA, fadJ, fadB

Compounds and other labels in the diagram:
(2E)-Octenoyl-CoA; 3-Hydroxyoctanoyl-CoA; 3-Oxooctanoyl-CoA; Acetyl-CoA; Adenosine monophosphate; Adenosine triphosphate; an oxidized electron-transfer flavoprotein ; Caprylic acid; Coenzyme A; Fatty acid; Hexanoyl-CoA; Hydrogen Ion; NAD; NADH; Octanoyl-CoA; Reduced electron-transfer flavoprotein; Water

References:
PMID 9748275, PMID 9097039, PMID 9278503, PMID 16738553, PMID 9205837, PMID 2191949, PMID 2204034, PMID 1699931, PMID 19165319